Chondroitin sulfate biosynthesis in Liparis tanakae

Class: Glycan metabolism. Proteins placed by automatic annotation (unreviewed entries).

Member: protein xylosyltransferase (EC 2.4.2.26). Genes: Xylt1_1 (EYF80_064173, A0A4Z2EA23), XYLT1_3 (EYF80_061944, A0A4Z2EG91), Xylt1_2 (EYF80_061078, A0A4Z2EK08), XYLT2 (EYF80_006374, A0A4Z2J1R2)
  L-seryl-[protein] + UDP-alpha-D-xylose = 3-O-(beta-D-xylosyl)-L-seryl-[protein] + UDP + H(+) [RHEA:50192]
